Organism: Salix purpurea
Source: PlantRegMap
Method: promoter motif matches that lie in conserved elements or pass the FunTFBS conservation filter

Targets with a functional binding site (FunTFBS) (98):
SapurV1A.0080s0410, SapurV1A.0416s0120, SapurV1A.0326s0340, SapurV1A.0500s0080, SapurV1A.0953s0090, SapurV1A.0004s1300, SapurV1A.0184s0310, SapurV1A.0615s0200, SapurV1A.0060s0700, SapurV1A.0155s0170, SapurV1A.1203s0020, SapurV1A.0041s0420, SapurV1A.0125s0150, SapurV1A.0213s0160, SapurV1A.0400s0020, SapurV1A.0311s0060, SapurV1A.1124s0150, SapurV1A.0510s0020, SapurV1A.2954s0020, SapurV1A.0496s0050, SapurV1A.0879s0060, SapurV1A.0685s0020, SapurV1A.3126s0030, SapurV1A.0086s0300, SapurV1A.0069s0420,
SapurV1A.0806s0030, SapurV1A.0039s0680, SapurV1A.0003s0450, SapurV1A.0715s0010, SapurV1A.0084s0360, SapurV1A.0054s0320, SapurV1A.1318s0010, SapurV1A.0037s0190, SapurV1A.0662s0050, SapurV1A.1523s0070, SapurV1A.0240s0170, SapurV1A.0002s0570, SapurV1A.0498s0150, SapurV1A.0006s1550, SapurV1A.0245s0080, SapurV1A.0678s0080, SapurV1A.0108s0340, SapurV1A.0010s0280, SapurV1A.0201s0150, SapurV1A.0438s0160, SapurV1A.0149s0040, SapurV1A.0052s0110, SapurV1A.2398s0010, SapurV1A.1211s0050, SapurV1A.0361s0290,
SapurV1A.3957s0020, SapurV1A.0243s0490, SapurV1A.1508s0070, SapurV1A.0071s0610, SapurV1A.0051s0400, SapurV1A.0350s0230, SapurV1A.1023s0070, SapurV1A.0354s0210, SapurV1A.0349s0120, SapurV1A.0670s0160, SapurV1A.0019s1040, SapurV1A.0974s0100, SapurV1A.0029s0600, SapurV1A.0350s0220, SapurV1A.0365s0200, SapurV1A.0134s0250, SapurV1A.0350s0190, SapurV1A.0037s0370, SapurV1A.3006s0010, SapurV1A.0075s0050, SapurV1A.0013s0750, SapurV1A.0041s0260, SapurV1A.0544s0010, SapurV1A.0964s0090, SapurV1A.0633s0060,
SapurV1A.0015s0260, SapurV1A.2090s0010, SapurV1A.0045s0380, SapurV1A.0443s0100, SapurV1A.0010s1070, SapurV1A.0162s0310, SapurV1A.0321s0100, SapurV1A.1159s0070, SapurV1A.0329s0160, SapurV1A.0117s0470, SapurV1A.0019s0610, SapurV1A.0500s0150, SapurV1A.0189s0170, SapurV1A.0382s0210, SapurV1A.0114s0030, SapurV1A.0162s0390, SapurV1A.0186s0250, SapurV1A.2926s0020, SapurV1A.1120s0020, SapurV1A.1186s0020, SapurV1A.1089s0020, SapurV1A.0717s0050, SapurV1A.0057s0590

Targets with a motif in a conserved element (186):
SapurV1A.0014s1050 SapurV1A.0507s0260 SapurV1A.0378s0250 SapurV1A.0197s0190 SapurV1A.0077s0100 SapurV1A.0561s0280 SapurV1A.0154s0260 SapurV1A.0112s0280 SapurV1A.5757s0010 SapurV1A.0088s0420 SapurV1A.0032s0640 SapurV1A.1088s0050 SapurV1A.0061s0430 SapurV1A.0616s0060 SapurV1A.0242s0300 SapurV1A.0213s0400 SapurV1A.0458s0080 SapurV1A.0168s0220 SapurV1A.0681s0090 SapurV1A.0477s0310 SapurV1A.0077s0180 SapurV1A.0143s0210 SapurV1A.1203s0010 SapurV1A.0123s0220 SapurV1A.0708s0130
SapurV1A.0638s0010 SapurV1A.0010s0310 SapurV1A.0539s0270 SapurV1A.1433s0030 SapurV1A.0486s0210 SapurV1A.3561s0010 SapurV1A.0379s0160 SapurV1A.0277s0180 SapurV1A.0350s0200 SapurV1A.0001s1120 SapurV1A.1589s0030 SapurV1A.0005s0690 SapurV1A.0180s0260 SapurV1A.0019s0900 SapurV1A.0324s0090 SapurV1A.2621s0030 SapurV1A.0482s0070 SapurV1A.0021s0280 SapurV1A.0220s0010 SapurV1A.0868s0020 SapurV1A.0023s0130 SapurV1A.0573s0210 SapurV1A.0001s0490 SapurV1A.0340s0130 SapurV1A.0376s0020
SapurV1A.0070s0740 SapurV1A.0619s0110 SapurV1A.0125s0260 SapurV1A.0167s0020 SapurV1A.0077s0050 SapurV1A.0096s0420 SapurV1A.0017s0040 SapurV1A.0369s0210 SapurV1A.0627s0010 SapurV1A.1148s0080 SapurV1A.0230s0070 SapurV1A.1925s0050 SapurV1A.0511s0140 SapurV1A.0368s0290 SapurV1A.0101s0460 SapurV1A.0016s0600 SapurV1A.0134s0120 SapurV1A.0505s0030 SapurV1A.0976s0190 SapurV1A.0875s0050 SapurV1A.0281s0310 SapurV1A.0204s0070 SapurV1A.0744s0190 SapurV1A.1023s0080 SapurV1A.0254s0060
SapurV1A.0372s0250 SapurV1A.1114s0110 SapurV1A.0061s0310 SapurV1A.0615s0070 SapurV1A.0422s0150 SapurV1A.0006s0220 SapurV1A.0596s0190 SapurV1A.0376s0040 SapurV1A.1666s0050 SapurV1A.0230s0100 SapurV1A.0111s0080 SapurV1A.0174s0290 SapurV1A.0102s0370 SapurV1A.0039s0370 SapurV1A.0458s0230 SapurV1A.2209s0010 SapurV1A.1657s0070 SapurV1A.0418s0250 SapurV1A.0353s0100 SapurV1A.0376s0140 SapurV1A.0289s0390 SapurV1A.0428s0150 SapurV1A.0499s0010 SapurV1A.0237s0010 SapurV1A.0001s0280
SapurV1A.0415s0020 SapurV1A.0878s0090 SapurV1A.0045s0680 SapurV1A.0008s0760 SapurV1A.0132s0110 SapurV1A.0052s0580 SapurV1A.0289s0280 SapurV1A.0266s0200 SapurV1A.0281s0260 SapurV1A.0155s0330 SapurV1A.1350s0040 SapurV1A.0158s0180 SapurV1A.0049s0200 SapurV1A.0032s0250 SapurV1A.0836s0110 SapurV1A.2209s0020 SapurV1A.0004s0010 SapurV1A.0178s0140 SapurV1A.0045s0430 SapurV1A.0029s0560 SapurV1A.0006s0920 SapurV1A.0295s0380 SapurV1A.0012s0350 SapurV1A.0459s0080 SapurV1A.0109s0160
SapurV1A.3074s0030 SapurV1A.1662s0020 SapurV1A.2735s0030 SapurV1A.0418s0260 SapurV1A.2677s0010 SapurV1A.0004s0020 SapurV1A.1346s0040 SapurV1A.0003s0420 SapurV1A.0083s0150 SapurV1A.0231s0130 SapurV1A.0306s0130 SapurV1A.0662s0040 SapurV1A.0093s0640 SapurV1A.0938s0040 SapurV1A.0087s0130 SapurV1A.0442s0250 SapurV1A.1271s0120 SapurV1A.1110s0010 SapurV1A.0117s0150 SapurV1A.0213s0440 SapurV1A.0004s0920 SapurV1A.0109s0170 SapurV1A.0103s0290 SapurV1A.0604s0190 SapurV1A.0091s0230
SapurV1A.0208s0230 SapurV1A.0919s0110 SapurV1A.0845s0190 SapurV1A.1249s0090 SapurV1A.0732s0030 SapurV1A.0112s0260 SapurV1A.1148s0070 SapurV1A.0035s0810 SapurV1A.1685s0040 SapurV1A.0115s0140 SapurV1A.0039s0360 SapurV1A.1214s0020 SapurV1A.1044s0110 SapurV1A.0848s0020 SapurV1A.1523s0060 SapurV1A.0324s0100 SapurV1A.0261s0250 SapurV1A.0013s0770 SapurV1A.1243s0030 SapurV1A.0263s0070 SapurV1A.0620s0140 SapurV1A.0131s0360 SapurV1A.2954s0010 SapurV1A.0099s0070 SapurV1A.0125s0210
SapurV1A.0411s0170 SapurV1A.0429s0290 SapurV1A.0654s0070 SapurV1A.2804s0010 SapurV1A.0101s0020 SapurV1A.0213s0430 SapurV1A.0486s0140 SapurV1A.0050s0500 SapurV1A.1355s0170 SapurV1A.1875s0010 SapurV1A.0198s0030

Regulon: SapurV1A.0188s0240 targets
